Pathway: Glycosphingolipid biosynthesis - lacto and neolacto series - Galeopterus variegatus (Sunda flying lemur)
KEGG pathway gvr00601
Organism: Galeopterus variegatus (Sunda flying lemur) (Eukaryotes > Animals > Mammals > Dermoptera)
The steps and any description are KEGG's general ones. This genome's genes are matched to them by orthology.
Class: Metabolism > Glycan biosynthesis and metabolism

## Glycosphingolipid biosynthesis, lacto-series, LacCer => Lc4Cer (module M00070, complete in this genome)
1) Lactosylceramide => Lc3Cer. UDP-N-acetyl-D-glucosamine + Lactosylceramide <=> UDP + Lc3Cer (R05971, EC 2.4.1.206). Catalysed by beta-1,3-N-acetylglucosaminyltransferase 5: B3GNT5 (103590094).
2) Lc3Cer => Lc4Cer. UDP-D-galactose + Lc3Cer <=> UDP + Lc4Cer (R06006, EC 2.4.1.86). Catalysed by beta-1,3-galactosyltransferase 5: B3GALT5 (103609594); beta-1,3-galactosyltransferase 1: B3GALT1 (103609391); beta-1,3-galactosyltransferase 2: B3GALT2 (103601732).

## Further reactions
- Lc3Cer => Paragloboside. UDP-D-galactose + Lc3Cer <=> UDP + Paragloboside (R05977, EC 2.4.1.275, 2.4.1.-). Catalysed by beta-1,4-galactosyltransferase 1: B4GALT1 (103606522); beta-1,4-galactosyltransferase 2: B4GALT2 (103588643); beta-1,4-galactosyltransferase 3: B4GALT3 (103596573); beta-1,4-galactosyltransferase 4: B4GALT4 (103598136).
- Lc4Cer => 3'-isoLM1. CMP-N-acetylneuraminate + Lc4Cer <=> CMP + 3'-isoLM1 (R06153, EC 2.4.3.6). Catalysed by N-acetyllactosaminide alpha-2,3-sialyltransferase (sialyltransferase 6): ST3GAL3 (103588647); beta-galactoside alpha-2,3-sialyltransferase (sialyltransferase 4C): ST3GAL4 (103604871).
- Lc4Cer => IV2Fuc-Lc4Cer. GDP-L-fucose + Lc4Cer <=> GDP + IV2Fuc-Lc4Cer (R06156, EC 2.4.1.69). Catalysed by galactoside 2-L-fucosyltransferase 1/2: 103587747, FUT1 (103587749), 103587776.
- IV2Fuc-Lc4Cer => Type IA glycolipid. UDP-N-acetyl-D-galactosamine + IV2Fuc-Lc4Cer <=> UDP + Type IA glycolipid (R06167, EC 2.4.1.40). Catalysed by histo-blood group ABO system transferase: 103581734.
- IV2Fuc-Lc4Cer => Type IB glycolipid. UDP-D-galactose + IV2Fuc-Lc4Cer <=> UDP + Type IB glycolipid (R06168, EC 2.4.1.37). Catalysed by histo-blood group ABO system transferase: 103581734.
- Lc4Cer => (Gal)3 (Glc)1 (GlcNAc)1 (Cer)1. UDP-D-galactose + Lc4Cer <=> UDP + G00038 (R06169, EC 2.4.1.87). Catalysed by N-acetyllactosaminide 3-alpha-galactosyltransferase: 103582241, 103604067.
- (Gal)3 (Glc)1 (GlcNAc)1 (Cer)1 => Type IB glycolipid. GDP-L-fucose + G00038 <=> GDP + Type IB glycolipid (R06170, EC 2.4.1.69). Catalysed by galactoside 2-L-fucosyltransferase 1/2: 103587747, FUT1, 103587776.
- Paragloboside => nLc5Cer. UDP-N-acetyl-D-glucosamine + Paragloboside <=> UDP + nLc5Cer (R05975, EC 2.4.1.149). Catalysed by N-acetyllactosaminide beta-1,3-N-acetylglucosaminyltransferase: B3GNT2 (103589191); beta-1,3-N-acetylglucosaminyltransferase 3: B3GNT3 (103593680); beta-1,3-N-acetylglucosaminyltransferase 4: B3GNT4 (103594261).
- nLc5Cer => nLc6Cer. UDP-D-galactose + nLc5Cer <=> UDP + nLc6Cer (R06033, EC 2.4.1.-). Catalysed by beta-1,4-galactosyltransferase 1: B4GALT1; beta-1,4-galactosyltransferase 3: B4GALT3; beta-1,4-galactosyltransferase 4: B4GALT4.
- nLc6Cer => nLc7Cer. UDP-N-acetyl-D-glucosamine + nLc6Cer <=> UDP + nLc7Cer (R05974, EC 2.4.1.149). Catalysed by N-acetyllactosaminide beta-1,3-N-acetylglucosaminyltransferase: B3GNT2; beta-1,3-N-acetylglucosaminyltransferase 3: B3GNT3.
- nLc6Cer => VI2Fuc-nLc6. GDP-L-fucose + nLc6Cer <=> GDP + VI2Fuc-nLc6 (R06035, EC 2.4.1.69). Catalysed by galactoside 2-L-fucosyltransferase 1/2: 103587747, FUT1, 103587776.
- VI2Fuc-nLc6 => (Gal)3 (Glc)1 (GlcNAc)2 (LFuc)2 (Cer)1. GDP-L-fucose + VI2Fuc-nLc6 <=> GDP + G00081 (R06076, EC 2.4.1.152, 2.4.1.65). Catalysed by 4-galactosyl-N-acetylglucosaminide 3-alpha-L-fucosyltransferase: FUT9 (103591035); galactoside alpha-1,3-fucosyltransferase 4: FUT4 (103584612); galactoside alpha-1,3-fucosyltransferase 5: 103590759.
- (Gal)3 (Glc)1 (GlcNAc)2 (LFuc)2 (Cer)1 => Trifucosyl Lewis y. GDP-L-fucose + G00081 <=> GDP + Trifucosyl Lewis y (R06227, EC 2.4.1.152, 2.4.1.65, 2.4.1.-). Catalysed by 4-galactosyl-N-acetylglucosaminide 3-alpha-L-fucosyltransferase: FUT9; galactoside alpha-1,3-fucosyltransferase 4: FUT4; galactoside alpha-1,3-fucosyltransferase 5: 103590759.
- VI2Fuc-nLc6 => (Gal)4 (Glc)1 (GlcNAc)2 (LFuc)1 (Cer)1. UDP-D-galactose + VI2Fuc-nLc6 <=> UDP + G00083 (R06190, EC 2.4.1.37). Catalysed by histo-blood group ABO system transferase: 103581734.
- VI2Fuc-nLc6 => (Gal)3 (GalNAc)1 (Glc)1 (GlcNAc)2 (LFuc)1 (Cer)1. UDP-N-acetyl-D-galactosamine + VI2Fuc-nLc6 <=> UDP + G00072 (R06193, EC 2.4.1.40). Catalysed by histo-blood group ABO system transferase: 103581734.
- nLc6Cer => VI3NeuAc-nLc6Cer. CMP-N-acetylneuraminate + nLc6Cer <=> CMP + VI3NeuAc-nLc6Cer (R06037, EC 2.4.3.6). Catalysed by N-acetyllactosaminide alpha-2,3-sialyltransferase (sialyltransferase 10): ST3GAL6 (103607809).
- nLc6Cer => V3Fuc-nLc6Cer. GDP-L-fucose + nLc6Cer <=> GDP + V3Fuc-nLc6Cer (R06038, EC 2.4.1.152, 2.4.1.65, 2.4.1.-). Catalysed by 4-galactosyl-N-acetylglucosaminide 3-alpha-L-fucosyltransferase: FUT9; galactoside alpha-1,3-fucosyltransferase 4: FUT4; galactoside alpha-1,3-fucosyltransferase 5: 103590759.
- V3Fuc-nLc6Cer => V3Fuc,III3Fuc-nLc6Cer. GDP-L-fucose + V3Fuc-nLc6Cer <=> GDP + V3Fuc,III3Fuc-nLc6Cer (R06221, EC 2.4.1.152, 2.4.1.65, 2.4.1.-). Catalysed by 4-galactosyl-N-acetylglucosaminide 3-alpha-L-fucosyltransferase: FUT9; galactoside alpha-1,3-fucosyltransferase 4: FUT4; galactoside alpha-1,3-fucosyltransferase 5: 103590759.
- nLc6Cer => (Gal)3 (Glc)1 (GlcNAc)3 (Cer)1. UDP-N-acetyl-D-glucosamine + nLc6Cer <=> UDP + G00077 (R06189, EC 2.4.1.150). Catalysed by N-acetyllactosaminide beta-1,6-N-acetylglucosaminyltransferase: GCNT2 (103602336).
- nLc6Cer => III3Fuc-nLc6Cer. GDP-L-fucose + nLc6Cer <=> GDP + III3Fuc-nLc6Cer (R06230, EC 2.4.1.152, 2.4.1.65, 2.4.1.-). Catalysed by 4-galactosyl-N-acetylglucosaminide 3-alpha-L-fucosyltransferase: FUT9; galactoside alpha-1,3-fucosyltransferase 4: FUT4; galactoside alpha-1,3-fucosyltransferase 5: 103590759.
- Paragloboside => IV3Gala-nLc4-Cer. UDP-D-galactose + Paragloboside <=> UDP + IV3Gala-nLc4-Cer (R05978, EC 2.4.1.87). Catalysed by N-acetyllactosaminide 3-alpha-galactosyltransferase: 103582241, 103604067.
- IV3Gala-nLc4-Cer => Type II B antigen. GDP-L-fucose + IV3Gala-nLc4-Cer <=> GDP + Type II B antigen (R06027, EC 2.4.1.-). Catalysed by galactoside 2-L-fucosyltransferase 1/2: 103587747, FUT1, 103587776.
- Paragloboside => IV2Fuc-nLc4Cer. GDP-L-fucose + Paragloboside <=> GDP + IV2Fuc-nLc4Cer (R06024, EC 2.4.1.69). Catalysed by galactoside 2-L-fucosyltransferase 1/2: 103587747, FUT1, 103587776.
- IV2Fuc-nLc4Cer => Type II B antigen. UDP-D-galactose + IV2Fuc-nLc4Cer <=> UDP + Type II B antigen (R06029, EC 2.4.1.37). Catalysed by histo-blood group ABO system transferase: 103581734.
- IV2Fuc-nLc4Cer => III3,IV2Fuc-nLc4Cer. GDP-L-fucose + IV2Fuc-nLc4Cer <=> GDP + III3,IV2Fuc-nLc4Cer (R06095, EC 2.4.1.152, 2.4.1.65, 2.4.1.-). Catalysed by 4-galactosyl-N-acetylglucosaminide 3-alpha-L-fucosyltransferase: FUT9; galactoside alpha-1,3-fucosyltransferase 4: FUT4; galactoside alpha-1,3-fucosyltransferase 5: 103590759.
- IV2Fuc-nLc4Cer => Type II A antigen. UDP-N-acetyl-D-galactosamine + IV2Fuc-nLc4Cer <=> UDP + Type II A antigen (R06187, EC 2.4.1.40). Catalysed by histo-blood group ABO system transferase: 103581734.
- Paragloboside => III3Fuc-nLc4Cer. GDP-L-fucose + Paragloboside <=> GDP + III3Fuc-nLc4Cer (R06025, EC 2.4.1.152, 2.4.1.65, 2.4.1.-). Catalysed by 4-galactosyl-N-acetylglucosaminide 3-alpha-L-fucosyltransferase: FUT9; galactoside alpha-1,3-fucosyltransferase 4: FUT4; galactoside alpha-1,3-fucosyltransferase 5: 103590759.
- Paragloboside => Sialyl-3-paragloboside. CMP-N-acetylneuraminate + Paragloboside <=> CMP + Sialyl-3-paragloboside (R06026, EC 2.4.3.6). Catalysed by N-acetyllactosaminide alpha-2,3-sialyltransferase (sialyltransferase 10): ST3GAL6.
- Sialyl-3-paragloboside => 3',8'-LD1. CMP-N-acetylneuraminate + Sialyl-3-paragloboside <=> CMP + 3',8'-LD1 (R06032, EC 2.4.3.8). Catalysed by alpha-N-acetylneuraminate alpha-2,8-sialyltransferase (sialyltransferase 8A): ST8SIA1 (103599358).
- Sialyl-3-paragloboside => IV3NeuAc,III3Fuc-nLc4Cer. GDP-L-fucose + Sialyl-3-paragloboside <=> GDP + IV3NeuAc,III3Fuc-nLc4Cer (R06075, EC 2.4.1.65, 2.4.1.-). Catalysed by galactoside alpha-1,3-fucosyltransferase 4: FUT4; galactoside alpha-1,3-fucosyltransferase 5: 103590759; galactoside alpha-1,3-fucosyltransferase 7: FUT7 (103593499).
- Sialyl-3-paragloboside => IV4GalNAcb-SPG ganglioside. Sialyl-3-paragloboside + UDP-N-acetyl-D-galactosamine <=> IV4GalNAcb-SPG ganglioside + UDP (R13169, EC 2.4.1.165). Catalysed by beta-1,4-N-acetylgalactosaminyltransferase 2: B4GALNT2 (103595067).
- Paragloboside => IV4Gala-nLc4-Cer. UDP-D-galactose + Paragloboside <=> UDP + IV4Gala-nLc4-Cer (R11375, EC 2.4.1.228). Catalysed by lactosylceramide 4-alpha-galactosyltransferase: A4GALT (103603041).
- Paragloboside => PX2. UDP-N-acetyl-D-galactosamine + Paragloboside <=> UDP + PX2 (R11378, EC 2.4.1.79). Catalysed by galactosylgalactosylglucosylceramide beta-D-acetylgalactosaminyltransferase: B3GALNT1 (103608030).
- Gal-TypeIIA glycolipid => Type IIIH glycolipid. GDP-L-fucose + Gal-TypeIIA glycolipid <=> GDP + Type IIIH glycolipid (R06031, EC 2.4.1.69). Catalysed by galactoside 2-L-fucosyltransferase 1/2: 103587747, FUT1, 103587776.
- Type IIIH glycolipid => Type IIIA glycolipid. UDP-N-acetyl-D-galactosamine + Type IIIH glycolipid <=> UDP + Type IIIA glycolipid (R06197, EC 2.4.1.40). Catalysed by histo-blood group ABO system transferase: 103581734.
- nLc8Cer => (Gal)4 (Glc)1 (GlcNAc)3 (LFuc)1 (Cer)1. GDP-L-fucose + nLc8Cer <=> GDP + G00084 (R06039, EC 2.4.1.152, 2.4.1.65, 2.4.1.-). Catalysed by 4-galactosyl-N-acetylglucosaminide 3-alpha-L-fucosyltransferase: FUT9; galactoside alpha-1,3-fucosyltransferase 4: FUT4; galactoside alpha-1,3-fucosyltransferase 5: 103590759.
- (Gal)4 (Glc)1 (GlcNAc)3 (LFuc)1 (Cer)1 => (Gal)4 (Glc)1 (GlcNAc)3 (LFuc)2 (Cer)1. GDP-L-fucose + G00084 <=> GDP + G00085 (R06222, EC 2.4.1.152, 2.4.1.65, 2.4.1.-). Catalysed by 4-galactosyl-N-acetylglucosaminide 3-alpha-L-fucosyltransferase: FUT9; galactoside alpha-1,3-fucosyltransferase 4: FUT4; galactoside alpha-1,3-fucosyltransferase 5: 103590759.
- (Gal)4 (Glc)1 (GlcNAc)3 (LFuc)2 (Cer)1 => (Gal)4 (Glc)1 (GlcNAc)3 (LFuc)3 (Cer)1. GDP-L-fucose + G00085 <=> GDP + G00086 (R06224, EC 2.4.1.152, 2.4.1.65, 2.4.1.-). Catalysed by 4-galactosyl-N-acetylglucosaminide 3-alpha-L-fucosyltransferase: FUT9; galactoside alpha-1,3-fucosyltransferase 4: FUT4; galactoside alpha-1,3-fucosyltransferase 5: 103590759.
- (Gal)4 (GalNAc)1 (Glc)1 (GlcNAc)2 (LFuc)1 (Cer)1 => (Gal)4 (GalNAc)1 (Glc)1 (GlcNAc)2 (LFuc)2 (Cer)1. GDP-L-fucose + G00073 <=> GDP + G00074 (R06041, EC 2.4.1.69). Catalysed by galactoside 2-L-fucosyltransferase 1/2: 103587747, FUT1, 103587776.
- (Gal)4 (GalNAc)1 (Glc)1 (GlcNAc)2 (LFuc)2 (Cer)1 => Type IIIAb. UDP-N-acetyl-D-galactosamine + G00074 <=> UDP + Type IIIAb (R06191, EC 2.4.1.40). Catalysed by histo-blood group ABO system transferase: 103581734.
- GDP-L-fucose + iso-nLc8Cer <=> GDP + Monofucosyllactoisooctaosylceramide (R06085, EC 2.4.1.69). Catalysed by galactoside 2-L-fucosyltransferase 1/2: 103587747, FUT1, 103587776.
- GDP-L-fucose + Monofucosyllactoisooctaosylceramide <=> GDP + G00079 (R06086, EC 2.4.1.69). Catalysed by galactoside 2-L-fucosyltransferase 1/2: 103587747, FUT1, 103587776.
- GDP-L-fucose + iso-nLc8Cer <=> GDP + Monofucosyllactoisooctaosylceramide (R06089, EC 2.4.1.69). Catalysed by galactoside 2-L-fucosyltransferase 1/2: 103587747, FUT1, 103587776.
- GDP-L-fucose + Monofucosyllactoisooctaosylceramide <=> GDP + G00079 (R06090, EC 2.4.1.69). Catalysed by galactoside 2-L-fucosyltransferase 1/2: 103587747, FUT1, 103587776.

## Compounds on the reference map, across all species
Lc3Cer; Lc4Cer; (Gal)3 (Glc)1 (GlcNAc)1 (Cer)1; Type IB glycolipid; BLeb glycolipid; Type IA glycolipid; ALeb glycolipid; IV2Fuc-Lc4Cer; IV2Fuc,III4Fuc-Lc4Cer; Fuc-Lc4Cer; 3'-isoLM1; Fuc-3'-isoLM1; Paragloboside; IV3Gala-nLc4-Cer; Type II B antigen; Type II A antigen; IV2Fuc-nLc4Cer; III3,IV2Fuc-nLc4Cer; Gal-TypeIIA glycolipid; Type IIIH glycolipid; Type IIIA glycolipid; III3Fuc-nLc4Cer; Sialyl-6-paragloboside; Sialyl-3-paragloboside; IV3NeuAc,III3Fuc-nLc4Cer; 3',8'-LD1; nLc5Cer; nLc6Cer; nLc7Cer; nLc8Cer; VI2Fuc-nLc6; (Gal)3 (GalNAc)1 (Glc)1 (GlcNAc)2 (LFuc)1 (Cer)1; (Gal)4 (GalNAc)1 (Glc)1 (GlcNAc)2 (LFuc)1 (Cer)1; (Gal)4 (GalNAc)1 (Glc)1 (GlcNAc)2 (LFuc)2 (Cer)1; Type IIIAb; III3Fuc-nLc6Cer; (Gal)3 (Glc)1 (GlcNAc)3 (Cer)1; iso-nLc8Cer; (Gal)4 (Glc)1 (GlcNAc)3 (LFuc)2 (Cer)1; (Gal)6 (Glc)1 (GlcNAc)3 (LFuc)2 (Cer)1; (Gal)3 (Glc)1 (GlcNAc)2 (LFuc)2 (Cer)1; Trifucosyl Lewis y; (Gal)4 (Glc)1 (GlcNAc)2 (LFuc)1 (Cer)1; (Gal)4 (Glc)1 (GlcNAc)3 (LFuc)1 (Cer)1; (Gal)4 (Glc)1 (GlcNAc)3 (LFuc)2 (Cer)1; (Gal)4 (Glc)1 (GlcNAc)3 (LFuc)3 (Cer)1; VI6NeuAc-nLc6Cer; VI3NeuAc-nLc6Cer; V3Fuc-nLc6Cer; V3Fuc,III3Fuc-nLc6Cer; (Gal)3 (Glc)1 (GlcNAc)2 (LFuc)1 (Neu5Ac)1 (Cer)1; Lactosylceramide; IV4Gala-nLc4-Cer; III3,IV2Fuca,IV3GalNAca-nLc4-Cer; IV4GalNAcb-SPG ganglioside; PX2; III3,IV2Fuca,IV3Gala-nLc4-Cer

## Modules complete in this genome
- Glycosphingolipid biosynthesis, lacto-series, LacCer => Lc4Cer (M00070)
- Glycosphingolipid biosynthesis, neolacto-series, LacCer => nLc4Cer (M00071)

## Related pathways
- Sphingolipid metabolism
